FMN biosynthesis in Paracoccus gahaiensis

Class: Cofactor biosynthesis. Proteins placed by automatic annotation (unreviewed entries).

Sub-pathway: FMN from riboflavin (ATP route)
Step 1 of 1: riboflavin kinase (EC 2.7.1.26); FAD synthase (EC 2.7.7.2). Genes: FA743_00470 (A0A4U0RZH5)
  riboflavin + ATP = FMN + ADP + H(+) [RHEA:14357]
  FMN + ATP + H(+) = FAD + diphosphate [RHEA:17237]
